Response to Drought

Organism: Beta vulgaris
Source: Plant Reactome R-BVU-9623744

Inferred computationally, by protein orthology, from the curated rice pathway; names of forms and residue numbers follow that pathway's proteins.

Part of: Responses to stimuli: abiotic stimuli and stresses
Sub-pathways:
- HSFA7/ HSFA6B-regulatory network-induced by drought and ABA.
- Abscisic acid (ABA) mediated signaling

Participating genes (sub-pathways included) (9): BVRB_6g134600, LOC104883074, LOC104892397, LOC104900051, LOC104904078, LOC104904459, LOC104904619, LOC104906455, LOC104909063